Organism: Weissella viridescens. Proteins placed by automatic annotation (unreviewed entries).

Sub-pathway: isopentenyl diphosphate from 1-deoxy-D-xylulose 5-phosphate
Step 3 of 6: 4-(cytidine 5'-diphospho)-2-C-methyl-D-erythritol kinase (EC 2.7.1.148). Genes: ispE (IV50_GL001252, A0A0R2H5X2)
  4-CDP-2-C-methyl-D-erythritol + ATP = 4-CDP-2-C-methyl-D-erythritol 2-phosphate + ADP + H(+) [RHEA:18437]

Pathway: isopentenyl diphosphate biosynthesis via DXP pathway (isoprenoid biosynthesis) in Weissella viridescens.
